83262.18 (emmamglass/ProbioticsAndWomensHealth): Arginine and proline metabolism
Organism: Mycobacteroides immunogenum
43 reactions and 74 genes.
The model file names no subsystems; reactions are grouped by the subsystem or pathway that their identifiers have in BiGG, VMH, KEGG or MetaCyc, so a group may be only a fragment of its pathway.
The model names genes by KEGG entries, such as tts:Ththe16_0341. These are probably homologs, not this organism's own genes.

- (2S,4R)-2-amino-4-hydroxypentanedioate + 2-Oxoglutarate <=> (2R)-2-hydroxy-4-oxopentanedioate + L-Glutamate in the cytosol. L-erythro-4-Hydroxyglutamate:2-oxoglutarate aminotransferase (EC 2.6.1.1, 2.6.1.23), encoded by tts:Ththe16_0341.
- Acetyl-CoA + L-Glutamate => N-Acetyl-L-glutamate + CoA + H+ in the cytosol. Amino-Acid N-Acetyltransferase (EC 2.3.1.1), encoded by ami:Amir_0769 or mab:MAB_3072 or miz:BAB75_12470 or tal:Thal_1247 or cmb:CSW64_07230 or miz:BAB75_24030 or cfh:C1707_25520.
- N-Acetylornithine + L-Glutamate <=> Ornithine + N-Acetyl-L-glutamate in the cytosol. 2-N-acetyl-L-ornithine:L-glutamate N-acetyltransferase (EC 2.3.1.35), encoded by miz:BAB75_12470.
- Ornithine + 2-Oxoglutarate <=> L-Glutamate5-semialdehyde + L-Glutamate in the cytosol. L-Ornithine:2-oxo-acid aminotransferase (EC 2.6.1.13), encoded by miz:BAB75_21945 or gpo:GPOL_c15240.
- H2O + NAD + L-Glutamate5-semialdehyde <=> NADH + L-Glutamate + 2 H+ in the cytosol. L-Glutamate 5-semialdehyde:NAD+ oxidoreductase (EC 1.2.1.88, 1.5.1.12), encoded by miz:BAB75_07160 or psl:Psta_0870.
- 2-Oxoglutarate + Putrescine <=> L-Glutamate + 4-Aminobutanal in the cytosol. putrescine:2-oxoglutarate aminotransferase (EC 2.6.1.29, 2.6.1.82), encoded by hhl:Halha_1560 or miz:BAB75_12175.
- ATP + L-Glutamate <=> L-Glutamyl 5-phosphate + ADP in the cytosol. ATP-L-glutamate 5-phosphotransferase (EC 2.7.2.11), encoded by miz:BAB75_08745.
- NADPH + H+ + L-Glutamyl 5-phosphate => NADP + Phosphate + L-Glutamate5-semialdehyde in the cytosol. Glutamate-5-Semialdehyde Dehydrogenase, Glyoxysome (EC 1.2.1.41), encoded by miz:BAB75_08770.
- 2-Oxoglutarate + N-Acetylornithine <=> 2-Acetamido-5-oxopentanoate + L-Glutamate in the cytosol. 2-N-acetyl-L-ornithine:2-oxoglutarate 5-aminotransferase (EC 2.6.1.11), encoded by rha:RHA1_ro10420 or miz:BAB75_12480.
- NADPH + H+ + n-acetylglutamyl-phosphate <=> NADP + Phosphate + 2-Acetamido-5-oxopentanoate in the cytosol. N-Acetyl-G-Glutamyl-Phosphate Reductase, Irreversible, Mitochondrial (EC 1.2.1.38), encoded by miz:BAB75_12465.
- 4-Aminobutanal + H2O + NADP <=> GABA + NADPH + 2 H+ in the cytosol. 4-Aminobutyraldehyde:NAD+ oxidoreductase (EC 1.2.1.3), encoded by miz:BAB75_20870 or miz:BAB75_20785 or not:C7W88_15340 or bxe:Bxe_B1418 or mxe:MYXE_01740 or miz:BAB75_25980 or mgo:AFA91_08460 or miz:BAB75_25370 or gfl:GRFL_2189 or miz:BAB75_21615 or miz:BAB75_06635 or msg:MSMEI_0320.
- H2O + NAD + 4-Aminobutanal <=> NADH + 2 H+ + GABA in the cytosol. 1-pyrroline dehydrogenase (EC 1.2.1.-, 1.2.1.19, 1.2.1.3), encoded by miz:BAB75_20870 or miz:BAB75_20785 or not:C7W88_15340 or bxe:Bxe_B1418 or mxe:MYXE_01740 or miz:BAB75_25980 or mgo:AFA91_08460 or miz:BAB75_25370 or gfl:GRFL_2189 or miz:BAB75_21615 or miz:BAB75_06635 or msg:MSMEI_0320.
- Pyruvate + Putrescine <=> L-Alanine + 4-Aminobutanal in the cytosol. putrescine:pyruvate aminotransferase (EC 2.6.1.-, 2.6.1.113, 2.6.1.29), encoded by chl:Chy400_2377.
- Ornithine => L-Proline + NH3 in the cytosol. L-Ornithine Ammonia-Lyase (Cyclizing; L-Proline-Forming) (EC 4.3.1.12), encoded by car:cauri_1343.
- L-Proline => D-Proline in the cytosol. Proline Racemase (EC 5.1.1.4), encoded by apra:G3A50_21160 or hdi:HDIA_0807.
- (R)-Lipoic acid + 5-Aminopentanoate <=> D-Proline + Dihydrolipoate in the cytosol. 5-Aminopentanoate:lipoate oxidoreductase (cyclizing) (EC 1.21.4.1), encoded by miz:BAB75_26115 or miz:BAB75_01570 or miz:BAB75_05545.
- NAD + L-Proline <=> 1-Pyrroline-2-carboxylate + NADH + H+ in the cytosol. L-proline:NAD+ 2-oxidoreductase (EC 1.5.1.1), encoded by mabb:MASS_0271.
- NADP + L-Proline <=> NADPH + H+ + 1-Pyrroline-2-carboxylate in the cytosol. L-proline:NADP+ 2-oxidoreductase (EC 1.5.1.1, 1.5.1.21), encoded by mabb:MASS_0271.
- NADP + L-Proline <=> NADPH + 2 H+ + 1-Pyrroline-5-carboxylate in the cytosol. 1-pyrroline-5-carboxylate reductase (EC 1.5.1.2), encoded by miz:BAB75_22955.
- NAD + L-Proline <=> NADH + 2 H+ + 1-Pyrroline-5-carboxylate in the cytosol. 1-pyrroline-5-carboxylate reductase (EC 1.5.1.2), encoded by miz:BAB75_22955.
- H2O + N-Acetylornithine <=> Acetate + Ornithine in the cytosol. 2-N-acetyl-L-ornithine amidohydrolase (EC 3.5.1.14, 3.5.1.16), encoded by psim:KR76_14015.
- N-Acetyl-L-citrulline + H2O <=> Citrulline + Acetate in the cytosol. N-acetyl-L-citrulline amidohydrolase (EC 3.5.1.16), encoded by psim:KR76_14015.
- Ornithine + Carbamoylphosphate => Phosphate + H+ + Citrulline in the cytosol. Carbamoyl-phosphate:L-ornithine carbamoyltransferase (EC 2.1.3.3), encoded by miz:BAB75_12485.
- ATP + N-Acetyl-L-glutamate <=> n-acetylglutamyl-phosphate + ADP in the cytosol. ACETYLGLUTKIN-RXN (EC 2.7.2.8), encoded by miz:BAB75_12475.
- 4-Hydroxy-L-glutamate + NADH + 2 H+ <=> L-4-Hydroxyglutamatesemialdehyde + H2O + NAD in the cytosol. L-erythro-4-Hydroxyglutamate:NAD+ oxidoreductase (EC 1.5.1.12, 1.5.99.8), encoded by miz:BAB75_07160 or psl:Psta_0870.
- gamma-L-Glutamylputrescine + H2O + O2 => gamma-glutamyl-gamma-butyraldehyde + NH3 + H2O2 in the cytosol. rxn05124 (EC 1.4.3.-, 1.4.3.M3), encoded by miz:BAB75_12195 or aoi:AORI_4727.
- 4-Guanidinobutanamide + H2O => NH3 + 4-Guanidinobutanoate in the cytosol. 4-Guanidinobutanamide amidohydrolase (EC 3.5.1.4), encoded by miz:BAB75_09050 or lagg:B0E33_10030 or miz:BAB75_05345 or fbt:D770_25305 or miz:BAB75_11690 or miz:BAB75_04255 or miz:BAB75_07290 or miz:BAB75_03235 or mvq:MYVA_1393.
- 4-Guanidinobutanoate + H2O => Urea + GABA in the cytosol. 4-Guanidinobutanoate amidinohydrolase (EC 3.5.3.7), encoded by miz:BAB75_24110.
- ATP + Urea + H2CO3 <=> ADP + Phosphate + H+ + Allophanate in the cytosol. Urea:carbon-dioxide ligase (ADP-forming) (EC 6.3.4.6), encoded by miz:BAB75_23470.
- Allophanate + H2O + 3 H+ => 2 CO2 + 2 NH3 in the cytosol. Urea-1-carboxylate amidohydrolase (EC 3.5.1.54), encoded by acb:A1S_1269 or miz:BAB75_08470 or ndp:E2C04_14660.
- L-Arginine + H+ <=> CO2 + Agmatine in the cytosol. ARGDC (EC 4.1.1.19), encoded by miz:BAB75_24770.
- Agmatine + H2O => N-Carbamoylputrescine + NH3 in the cytosol. AGMATINE-DEIMINASE-RXN (EC 3.5.3.12), encoded by miz:BAB75_13550 or miz:BAB75_03560.
- N-Carbamoylputrescine + H2O + 2 H+ => CO2 + NH3 + Putrescine in the cytosol. N-Carbamoylputrescine amidohydrolase (EC 3.5.1.53), encoded by miz:BAB75_13555.
- Putrescine + Acetyl-CoA => N-Acetylputrescine + CoA + H+ in the cytosol. Acetyl-Coa:Putrescine N-Acetyltransferase (EC 2.3.1.57), encoded by hmu:Hmuk_3105 or hqi:H9L05_10480 or bsia:CWD84_19025.
- H2O + O2 + N-Acetylputrescine => NH3 + H2O2 + N4-Acetylaminobutanal in the cytosol. N-Acetylputrescine:oxygen (EC 1.4.3.4), encoded by miz:BAB75_02210 or miz:BAB75_21190.
- N4-Acetylaminobutanal + H2O + NAD <=> 4-Acetamidobutanoate + NADH + 2 H+ in the cytosol. N4-Acetylaminobutanal:NAD+ oxidoreductase (EC 1.2.1.3), encoded by miz:BAB75_20870 or miz:BAB75_20785 or not:C7W88_15340 or bxe:Bxe_B1418 or mxe:MYXE_01740 or miz:BAB75_25980 or mgo:AFA91_08460 or miz:BAB75_25370 or gfl:GRFL_2189 or miz:BAB75_21615 or miz:BAB75_06635 or msg:MSMEI_0320.
- H2O + O2 + Putrescine => NH3 + H2O2 + 4-Aminobutanal in the cytosol. Putrescine:oxygen oxidoreductase (deaminating) (EC 1.4.3.10, 1.4.3.22), encoded by miz:BAB75_24735.
- Creatinine + H2O + H+ <=> N-Methylhydantoin + NH3 in the cytosol. Creatinine iminohydrolase (EC 3.5.4.1, 3.5.4.21), encoded by miz:BAB75_00560 or sfa:Sfla_2548.
- NH3 + 2,5-Dioxopentanoate => 1-Pyrroline-4-hydroxy-2-carboxylate + H2O + H+ in the cytosol. 1-Pyrroline-4-hydroxy-2-carboxylate aminohydrolase (decyclizing) (EC 3.5.4.22), encoded by kbs:EPA93_43780.
- Creatinine + H2O <=> Creatine in the cytosol. Creatinine amidohydrolase (EC 3.5.2.10), encoded by miz:BAB75_21900.
- trans-4-Hydroxy-L-proline + NAD <=> 3-Hydroxy-L-1-pyrroline-5-carboxylate + NADH + 2 H+ in the cytosol. HPROa (EC 1.5.1.2), encoded by miz:BAB75_22955.
- NADP + trans-4-Hydroxy-L-proline <=> NADPH + 2 H+ + 3-Hydroxy-L-1-pyrroline-5-carboxylate in the cytosol. L-hydroxyproline dehydrogenase (NADP) (EC 1.5.1.2), encoded by miz:BAB75_22955.
- H2O + L-Arginine => NH3 + Citrulline in the cytosol. ARGININE-DEIMINASE-RXN (EC 3.5.3.6), encoded by miz:BAB75_05955.

Genes: miz:BAB75_20870, miz:BAB75_20785, not:C7W88_15340, bxe:Bxe_B1418, mxe:MYXE_01740, miz:BAB75_25980, mgo:AFA91_08460, miz:BAB75_25370, gfl:GRFL_2189, miz:BAB75_21615, miz:BAB75_06635, msg:MSMEI_0320, tts:Ththe16_0341, ami:Amir_0769, mab:MAB_3072, miz:BAB75_12470, tal:Thal_1247, cmb:CSW64_07230, miz:BAB75_24030, cfh:C1707_25520, miz:BAB75_21945, gpo:GPOL_c15240, car:cauri_1343, hmu:Hmuk_3105, hqi:H9L05_10480, bsia:CWD84_19025, miz:BAB75_13550, miz:BAB75_03560, miz:BAB75_07160, psl:Psta_0870, miz:BAB75_26115, miz:BAB75_01570, miz:BAB75_05545, miz:BAB75_24110, apra:G3A50_21160, hdi:HDIA_0807, miz:BAB75_12195, aoi:AORI_4727, miz:BAB75_09050, lagg:B0E33_10030, miz:BAB75_05345, fbt:D770_25305, miz:BAB75_11690, miz:BAB75_04255, miz:BAB75_07290, miz:BAB75_03235, mvq:MYVA_1393, miz:BAB75_24770, hhl:Halha_1560, miz:BAB75_12175, acb:A1S_1269, miz:BAB75_08470, ndp:E2C04_14660, miz:BAB75_00560, sfa:Sfla_2548, miz:BAB75_08745, kbs:EPA93_43780, psim:KR76_14015, miz:BAB75_24735, rha:RHA1_ro10420, miz:BAB75_12480, miz:BAB75_12485, miz:BAB75_12475, miz:BAB75_12465, mabb:MASS_0271, miz:BAB75_02210, miz:BAB75_21190, miz:BAB75_21900, miz:BAB75_08770, miz:BAB75_22955, miz:BAB75_23470, miz:BAB75_05955, chl:Chy400_2377, miz:BAB75_13555